Organism: Sutterella wadsworthensis 2_1_59BFAA. Proteins placed by automatic annotation (unreviewed entries).

Sub-pathway: phenylpyruvate from prephenate
Step 1 of 1: prephenate dehydratase (EC 4.2.1.51). Genes: HMPREF9465_02327 (K1KE81)
  prephenate + H(+) = 3-phenylpyruvate + CO2 + H2O [RHEA:21648]

Pathway: L-phenylalanine biosynthesis (amino-acid biosynthesis) in Sutterella wadsworthensis 2_1_59BFAA.
